MapMan bin: Lipid metabolism > glycerolipid biosynthesis > triacylglycerol
Species: Calamus simplicifolius
Database: MapMan bin assignment (PLAZA 5.0)
Identifier: 5.2.3
Parent bin: Lipid metabolism > glycerolipid biosynthesis
Child terms with annotated genes: Lipid metabolism > glycerolipid biosynthesis > triacylglycerol > acyl-CoA:diacylglycerol acyltransferase activities (9); Lipid metabolism > glycerolipid biosynthesis > triacylglycerol > phospholipid:diacylglycerol acyltransferase activities (1)

Lipid metabolism > glycerolipid biosynthesis > triacylglycerol > acyl-CoA:diacylglycerol acyltransferase activities (9):
CALSI_Maker00034140, CALSI_Maker00000158, CALSI_Maker00011286, CALSI_Maker00036152, CALSI_Maker00016485, CALSI_Maker00020373, CALSI_Maker00033455, CALSI_Maker00007768, CALSI_Maker00034145

Lipid metabolism > glycerolipid biosynthesis > triacylglycerol > phospholipid:diacylglycerol acyltransferase activities (1):
CALSI_Maker00014615
